Purine salvage in Aliiroseovarius crassostreae S044

Genome GCF_025137635.1 (Alphaproteobacteria); 5 of 5 orthologous groups present.

- DeoD, Purine-nucleoside phosphorylase (COG0813; EC 2.4.2.1): K3J57_RS10590 (WP_055190080.1, 234 aa)
  (1) a purine D-ribonucleoside + phosphate = a purine nucleobase + alpha-D-ribose 1-phosphate. (2) a purine 2'-deoxy-D-ribonucleoside + phosphate = a purine nucleobase + 2-deoxy-alpha-D-ribose 1-phosphate
- XapA, Purine nucleoside phosphorylase (COG0005; EC 2.4.2.1): K3J57_RS09590 (WP_259795589.1, 289 aa), K3J57_RS10530 (WP_259773004.1, 274 aa)
  (1) a purine D-ribonucleoside + phosphate = a purine nucleobase + alpha-D-ribose 1-phosphate. (2) a purine 2'-deoxy-D-ribonucleoside + phosphate = a purine nucleobase + 2-deoxy-alpha-D-ribose 1-phosphate
- Apt, Adenine/guanine phosphoribosyltransferases (COG0503; EC 2.4.2.7): K3J57_RS09600 (WP_055189662.1, 176 aa)
  AMP + diphosphate = 5-phospho-alpha-D-ribose 1-diphosphate + adenine
- HptA, Hypoxanthine-guanine phosphoribosyltransferase (COG0634; EC 2.4.2.8): K3J57_RS06250 (WP_259779020.1, 181 aa)
  IMP + diphosphate = hypoxanthine + 5-phospho-alpha-D-ribose 1-diphosphate
- Hpt1, Hypoxanthine phosphoribosyltransferase (COG2236; EC  2.4.2.8;EC 2.4.2.22): K3J57_RS07540 (WP_173486977.1, 167 aa)
  IMP + diphosphate = hypoxanthine + 5-phospho-alpha-D-ribose 1-diphosphate; XMP + diphosphate = xanthine + 5-phospho-alpha-D-ribose 1-diphosphate
